A KEGG organism pathway
Organism: Physeter macrocephalus (sperm whale) (Eukaryotes > Animals > Mammals > Artiodactyla)
Genes are placed on KEGG's reference pathway by orthology. The organism may not use every step.

Reaction sequence 1 (genes listed for only part of it):
1) D-Glucose 1-phosphate => UDP-glucose. UTP + D-Glucose 1-phosphate <=> Diphosphate + UDP-glucose (R00289, EC 2.7.7.9). Catalysed by UTP--glucose-1-phosphate uridylyltransferase: UGP2 (102994064).
2) UDP-glucose => Amylose. UDP-glucose + Amylose <=> UDP + Amylose (R00292, EC 2.4.1.11). Catalysed by glycogen synthase: GYS1 (102976623), GYS2 (102986738); glycogenin: GYG1 (102975675), GYG2 (102990908).
3) From the substrate of step 1: D-Glucose 1-phosphate => ADP-glucose. Reaction R00948. No gene is listed for this step.
4) ADP-glucose => Amylose. Reaction R02421. No gene is listed for this step.
5) Amylose <=> Starch (R02110, EC 2.4.1.18). Catalysed by 1,4-alpha-glucan branching enzyme: GBE1 (102975589), 102988584.

Reaction sequence 2:
1) Starch => D-Glucose 1-phosphate. Starch + Orthophosphate <=> Amylose + D-Glucose 1-phosphate (R02111, EC 2.4.1.1). Catalysed by glycogen phosphorylase: 102980994, PYGL (102984884), PYGM (102990093), 112063146; glycogen debranching enzyme: AGL (102980196).
2) D-Glucose 1-phosphate <=> D-Glucose 6-phosphate (R08639, EC 5.4.2.2). Catalysed by phosphoglucomutase: PGM1 (102991571).

Further reactions:
* D-Glucose => D-Glucose 6-phosphate. ATP + D-Glucose <=> ADP + D-Glucose 6-phosphate (R00299, EC 2.7.1.1, 2.7.1.2). Catalysed by hexokinase: 102983293, 102983383, HKDC1 (102983587), HK3 (102986420), 114484525; glucokinase: GCK (102974757).
* D-Glucose 6-phosphate => D-Glucose. D-Glucose 6-phosphate + H2O <=> D-Glucose + Orthophosphate (R00303, EC 3.1.3.9). Catalysed by glucose-6-phosphatase: G6PC3 (102976416), G6PC1 (102990138), G6PC2 (102996909).
* D-Glucose 6-phosphate <=> D-Fructose 6-phosphate (R00771, EC 5.3.1.9). Catalysed by glucose-6-phosphate isomerase: GPI (102983432).
* D-Glucose 1-phosphate => alpha-D-Glucose 1,6-bisphosphate. 3-Phospho-D-glyceroyl phosphate + D-Glucose 1-phosphate <=> 3-Phospho-D-glycerate + alpha-D-Glucose 1,6-bisphosphate (R01660, EC 2.7.1.106). Catalysed by glucose-1,6-bisphosphate synthase: PGM2L1 (102979406).
* Cellobiose => D-Glucose. Cellobiose + H2O <=> 2 D-Glucose (R00306, EC 3.2.1.21). Catalysed by beta-glucosidase: 102973494.
* Cellodextrin => Cellobiose + D-Glucose. Cellodextrin + (n-2) H2O <=> (n-2) D-Glucose + Cellobiose (R02887, EC 3.2.1.21). Catalysed by beta-glucosidase: 102973494.
* Starch => D-Glucose. Starch + H2O <=> D-Glucose + Starch (R01790, EC 3.2.1.3). Catalysed by maltase-glucoamylase: MGAM (102982741).
* Starch <=> Dextrin + Maltose (R02112, EC 3.2.1.1). Catalysed by alpha-amylase: 102984370.
* Maltose => D-Glucose. Maltose + H2O <=> 2 D-Glucose (R00028, EC 3.2.1.20). Catalysed by maltase-glucoamylase: MGAM; lysosomal alpha-glucosidase: GAA (102978552); neutral alpha-glucosidase C: GANC (102985026).
* Dextrin => D-Glucose. Dextrin + H2O <=> D-Glucose + Dextrin (R01791, EC 3.2.1.10, 3.2.1.3). Catalysed by sucrase-isomaltase: SI (102981017); maltase-glucoamylase: MGAM.
* Maltodextrin => Maltose. Maltodextrin + H2O <=> Maltose (R11262, EC 3.2.1.1). Catalysed by alpha-amylase: 102984370.
* UDP-glucose => D-Glucose 1-phosphate. UDP-glucose + H2O <=> UMP + D-Glucose 1-phosphate (R00287, EC 3.6.1.9). Catalysed by ectonucleotide pyrophosphatase/phosphodiesterase family member 1/3: ENPP1 (102990405), ENPP3 (102991712).
* Sucrose => D-Glucose + D-Fructose. Sucrose + H2O <=> D-Fructose + D-Glucose (R00801, EC 3.2.1.10, 3.2.1.20, 3.2.1.48). Catalysed by sucrase-isomaltase: SI; maltase-glucoamylase: MGAM; lysosomal alpha-glucosidase: GAA; neutral alpha-glucosidase C: GANC.
* D-Fructose => D-Fructose 6-phosphate. ATP + D-Fructose <=> ADP + D-Fructose 6-phosphate (R00760, EC 2.7.1.1). Catalysed by hexokinase: 102983293, 102983383, HKDC1, HK3, 114484525.
* Isomaltose => D-Glucose. Isomaltose + H2O <=> alpha-D-Glucose + D-Glucose (R01718, EC 3.2.1.10). Catalysed by sucrase-isomaltase: SI.
* beta-D-Glucoside => D-Glucose. beta-D-Glucoside + H2O <=> D-Glucose + ROH (R03527, EC 3.2.1.21). Catalysed by beta-glucosidase: 102973494.

Other genes on the map:
* PGM2 (102976351): phosphopentomutase isoform X2 [K15779; EC 5.4.2.2, 5.4.2.7]

Compounds on the reference map, across all species:
UDP-glucose; D-Glucose; D-Fructose 6-phosphate; Sucrose; D-Glucose 6-phosphate; D-Fructose; D-Glucose 1-phosphate; Cellobiose; Maltose; Isomaltose; Starch; Dextran; GDP-glucose; ADP-glucose; CDP-glucose; beta-D-Glucose 1-phosphate; alpha,alpha'-Trehalose 6-phosphate; Amylose; Dextrin; Cellulose; beta-D-Glucoside; 1,3-beta-D-Glucan; Cyclomaltodextrin; alpha,alpha-Trehalose; alpha-D-Glucose 1,6-bisphosphate; Levanbiose; Cellodextrin; Maltodextrin; Sucrose 6'-phosphate; Maltose 6'-phosphate; (2,1-beta-D-Fructosyl)n; 6-Phospho-beta-D-glucosyl-(1,4)-D-glucose; 3-Ketosucrose; Levan; 1-alpha-D-[(1->4)-alpha-D-Glucosyl](n-1)-alpha-D-glucopyranoside; Sucrose 6-phosphate; alpha-Maltose 1-phosphate

Name of this pathway: Starch and sucrose metabolism - Physeter macrocephalus (sperm whale)
KEGG pathway pcad00500
Class: Metabolism > Carbohydrate metabolism

Modules complete in this genome:
* Glycogen degradation, glycogen => glucose-6P (M00855)
* Glycogen biosynthesis, glucose-1P => glycogen/starch (M00854)

Related pathways:
* Glycolysis / Gluconeogenesis; Amino sugar and nucleotide sugar metabolism
